Organism: Mus musculus (translated from human by orthology)

Regulation collected from pathway and interaction resources:
1. Tac1 (Protachykinin-1) activates [this gene product] [BioGRID, CellChatDB, CellPhoneDB, CellTalkDB, EMBRACE, Fantom5, Guide2Pharma, HINT, HPMR, HPRD, Lit-BM-17, Ramilowski2015, STRING, Wang, connectomeDB2020, iTALK, scConnect; PMID 11786503, 12548712, 1311270, 15265501, 7557266, 8702757, 8985159, 9190866, 20937248, 34711980, 34878828, 37973972, 23597562]
2. Tac3 (Tachykinin-3) activates [this gene product] [CellPhoneDB, CellTalkDB, EMBRACE, Fantom5, Guide2Pharma, HPMR, HPRD, Ramilowski2015, Wang, connectomeDB2020, iTALK; PMID 8925404, 12727971, 9190866]
3. Tac4 (Tachykinin-4) activates [this gene product] [CellChatDB, CellTalkDB, EMBRACE, Fantom5, HPMR, HPRD, KEGG, Ramilowski2015, Wang, connectomeDB2020, iTALK; PMID 11062498, 11786503, 15224188]
4. Grk5 (G protein-coupled receptor kinase 5) activates [this gene product] [HPRD, PhosphoPoint, Wang; PMID 12067742]
5. Signalling regulators without a cited paper, each activates [this gene product]: Grk2 [Wang]; Hk1 [KEGG]
6. Ar (Androgen receptor) regulates transcription of [this gene product] [HTRIdb; PMID 20610535]
7. Binding partners, no direction known: Gprasp1 [HPRD, InnateDB; PMID 15452121]

Target: Tacr1
Identifier: P30548
Protein name: Substance-P receptor